Organism: Parahaliea aestuarii. Proteins placed by automatic annotation (unreviewed entries).

Other members. Genes: FVW59_18000 (A0A5C8ZP89)

Pathway: alginate biosynthesis (glycan biosynthesis) in Parahaliea aestuarii.
